Organism: Uria aalge. Proteins placed by automatic annotation (unreviewed entries).

Member: phosphatidate phosphatase (EC 3.1.3.4); diacylglycerol diphosphate phosphatase (EC 3.6.1.75); 2-lysophosphatidate phosphatase (EC 3.1.3.106). Genes: Plpp1 (URIAAL_R09958, A0A7L3TX19)
  a 1,2-diacyl-sn-glycero-3-phosphate + H2O = a 1,2-diacyl-sn-glycerol + phosphate [RHEA:27429]
  N-(9Z-octadecenoyl)-ethanolamine phosphate + H2O = N-(9Z-octadecenoyl) ethanolamine + phosphate [RHEA:62160]
  N-(octanoyl)-sphing-4-enine-1-phosphate + H2O = N-octanoylsphing-4-enine + phosphate [RHEA:62040]
  an N-acylsphing-4-enine 1-phosphate + H2O = an N-acylsphing-4-enine + phosphate [RHEA:33743]
  (9Z)-octadecenoyl-sn-glycero-3-phosphate + H2O = (9Z-octadecenoyl)-glycerol + phosphate [RHEA:50884]
  1,2-di-(9Z-octadecenoyl)-sn-glycero-3-phosphate + H2O = 1,2-di-(9Z-octadecenoyl)-sn-glycerol + phosphate [RHEA:43244]
  a monoacyl-sn-glycero-3-phosphate + H2O = a monoacylglycerol + phosphate [RHEA:46736]
  1,2-dihexadecanoyl-sn-glycero-3-phosphate + H2O = 1,2-dihexadecanoyl-sn-glycerol + phosphate [RHEA:43236]
  sphing-4-enine 1-phosphate + H2O = sphing-4-enine + phosphate [RHEA:27518]
  a 1,2-diacyl-sn-glycerol 3-diphosphate + H2O = a 1,2-diacyl-sn-glycero-3-phosphate + phosphate + H(+) [RHEA:27449]
  1-(9Z-octadecenoyl)-sn-glycero-3-phosphate + H2O = 1-(9Z-octadecenoyl)-sn-glycerol + phosphate [RHEA:39835]
  1-hexadecanoyl-2-(9Z-octadecenoyl)-sn-glycero-3-phosphate + H2O = 1-hexadecanoyl-2-(9Z-octadecenoyl)-sn-glycerol + phosphate [RHEA:41255]
  a 1-acyl-sn-glycero-3-phosphate + H2O = a 1-acyl-sn-glycerol + phosphate [RHEA:33155]
Other members. Genes: Plpp4 (URIAAL_R01815, A0A7L3TLE7), Lpcat1 (URIAAL_R05650, A0A7L3U7J0), Plpp5 (URIAAL_R05211, A0A7L3UD73)

Pathway: phospholipid metabolism (lipid metabolism) in Uria aalge.
